Chloroalkane and chloroalkene degradation - Pseudoalteromonas maricaloris DSM 15914
KEGG pathway pmaz00625
Organism: Pseudoalteromonas maricaloris DSM 15914 (Prokaryotes > Bacteria > other Gammaproteobacteria > Pseudoalteromonas)
Projected from a reference pathway through KEGG orthologs, so not all of it need apply to this organism.
Class: Metabolism > Xenobiotics biodegradation and metabolism

## Reactions
  Chloroacetic acid => Glycolate. Chloroacetic acid + H2O <=> Glycolate + Hydrochloric acid (R05287, EC 3.8.1.2). Catalysed by 2-haloacid dehalogenase: R5H13_11225.
  trans-3-Chloro-2-propene-1-ol => trans-3-Chloroallyl aldehyde. trans-3-Chloro-2-propene-1-ol + NAD+ <=> trans-3-Chloroallyl aldehyde + NADH + H+ (R05233, EC 1.1.1.1). Catalysed by alcohol dehydrogenase: R5H13_24270; S-(hydroxymethyl)glutathione dehydrogenase / alcohol dehydrogenase: R5H13_10880; alcohol dehydrogenase, propanol-preferring: adhP (R5H13_22820).
  cis-3-Chloro-2-propene-1-ol => cis-3-Chloroallyl aldehyde. cis-3-Chloro-2-propene-1-ol + NAD+ <=> cis-3-Chloroallyl aldehyde + NADH + H+ (R05234, EC 1.1.1.1). Catalysed by alcohol dehydrogenase: R5H13_24270; S-(hydroxymethyl)glutathione dehydrogenase / alcohol dehydrogenase: R5H13_10880; alcohol dehydrogenase, propanol-preferring: adhP.
